One subsystem of AGORA2 Morganella morganii FDAARGOS 63, a genome-scale metabolic model of Morganella morganii FDAARGOS 63, version 2.01: 182 reactions and 27 genes (part 2 of 2).
Reactions are grouped by the subsystem they have in other AGORA2 strains.

reaction | equation | compartment | EC | gene rule | PMID
anteisoheptadecanoyl-Phosphatidylglycerophosphate phosphohydrolase | H2O + Phosphatidylglycerophosphate (14-methyl-hexadecanoyl, anteiso-C17) → Phosphatidylglycerol (14-methyl-hexadecanoyl, anteiso-C17) + phosphate | cytoplasm | 3.1.3.27 | Morganella_morganii_FDAARGOS_63__.RAST.CDS.3124 | -
anteisoheptadecanoyl-CDPdiacylglycerol-serine O-phosphatidyltransferase | CDP-1,2-dianteisoheptadecanoylglycerol (14-methyl-hexadecanoyl, anteiso-C17) + L-serine → CMP + H+ + Phosphatidylserine (14-methyl-hexadecanoyl, anteiso-C17) | cytoplasm | 2.7.8.8 | Morganella_morganii_FDAARGOS_63__.RAST.CDS.2042 | -
anteisoheptadecanoyl-phosphatidylserine decarboxylase | H+ + Phosphatidylserine (14-methyl-hexadecanoyl, anteiso-C17) → CO2 + Phosphatidylethanolamine (14-methyl-hexadecanoyl, anteiso-C17) | cytoplasm | 4.1.1.65 | Morganella_morganii_FDAARGOS_63__.RAST.CDS.772 | -
isotetradecanoyl-glycerol-3-phosphate O-acyltransferase | Glycerol 3-phosphate + H+ + fa1coa,Iso-C14:0 CoA Isotetradecanoyl-CoA → 1-isotetradecanoyl-sn-glycerol 3-phosphate (12-methyl-tridecanoyl, iso-C14) + CoA | cytoplasm | 2.3.1.15 | Morganella_morganii_FDAARGOS_63__.RAST.CDS.1356 or (Morganella_morganii_FDAARGOS_63__.RAST.CDS.3550 and Morganella_morganii_FDAARGOS_63__.RAST.CDS.213) | -
isotetradecanoyl-1-acylglycerol-3-phosphate O-acyltransferase | 1-isotetradecanoyl-sn-glycerol 3-phosphate (12-methyl-tridecanoyl, iso-C14) + fa1coa,Iso-C14:0 CoA Isotetradecanoyl-CoA → CoA + H+ + 1,2-diisotetradecanoyl-sn-glycerol 3-phosphate (12-methyl-tridecanoyl, iso-C14) | cytoplasm | 2.3.1.51 | Morganella_morganii_FDAARGOS_63__.RAST.CDS.1582 or Morganella_morganii_FDAARGOS_63__.RAST.CDS.2636 | -
isotetradecanoyl-phosphatidate cytidylyltransferase | CTP + H+ + 1,2-diisotetradecanoyl-sn-glycerol 3-phosphate (12-methyl-tridecanoyl, iso-C14) → CDP-1,2-diisotetradecanoylglycerol (12-methyl-tridecanoyl, iso-C14) + Diphosphate | cytoplasm | 2.7.7.41 | Morganella_morganii_FDAARGOS_63__.RAST.CDS.2635 or Morganella_morganii_FDAARGOS_63__.RAST.CDS.1647 | -
isotetradecanoyl-CDPdiacylglycerolsn-glycerol-3-phosphate 3-phosphatidyltransferase | CDP-1,2-diisotetradecanoylglycerol (12-methyl-tridecanoyl, iso-C14) + Glycerol 3-phosphate → CMP + H+ + Phosphatidylglycerophosphate (12-methyltridecanoyl, iso-C14) | cytoplasm | 2.7.8.5 | Morganella_morganii_FDAARGOS_63__.RAST.CDS.3355 or Morganella_morganii_FDAARGOS_63__.RAST.CDS.3704 or Morganella_morganii_FDAARGOS_63__.RAST.CDS.2637 | -
isotetradecanoyl-Phosphatidylglycerophosphate phosphohydrolase | H2O + Phosphatidylglycerophosphate (12-methyltridecanoyl, iso-C14) → Phosphatidylglycerol (12-methyltridecanoyl, iso-C14) + phosphate | cytoplasm | 3.1.3.27 | Morganella_morganii_FDAARGOS_63__.RAST.CDS.3124 | -
isotetradecanoyl-CDPdiacylglycerol-serine O-phosphatidyltransferase | CDP-1,2-diisotetradecanoylglycerol (12-methyl-tridecanoyl, iso-C14) + L-serine → CMP + H+ + Phosphatidylserine (12-methyl-tridecanoyl, iso-C14) | cytoplasm | 2.7.8.8 | Morganella_morganii_FDAARGOS_63__.RAST.CDS.2042 | -
isotetradecanoyl-phosphatidylserine decarboxylase | H+ + Phosphatidylserine (12-methyl-tridecanoyl, iso-C14) → CO2 + Phosphatidylethanolamine (12-methyl-tridecanoyl, iso-C14) | cytoplasm | 4.1.1.65 | Morganella_morganii_FDAARGOS_63__.RAST.CDS.772 | -
isopentadecanoyl-glycerol-3-phosphate O-acyltransferase | Glycerol 3-phosphate + H+ + fa3coa,Iso-C15:0 CoA Isopentadecanoyl-CoA → 1-isopentadecanoyl-sn-glycerol 3-phosphate (13-methyl-tetradecanoyl, iso-C15) + CoA | cytoplasm | 2.3.1.15 | Morganella_morganii_FDAARGOS_63__.RAST.CDS.1356 or (Morganella_morganii_FDAARGOS_63__.RAST.CDS.3550 and Morganella_morganii_FDAARGOS_63__.RAST.CDS.213) | -
isopentadecanoyl-1-acylglycerol-3-phosphate O-acyltransferase | 1-isopentadecanoyl-sn-glycerol 3-phosphate (13-methyl-tetradecanoyl, iso-C15) + fa3coa,Iso-C15:0 CoA Isopentadecanoyl-CoA → CoA + H+ + 1,2-diisopentadecanoyl-sn-glycerol 3-phosphate (13-methyl-tetradecanoyl, iso-C15) | cytoplasm | 2.3.1.51 | Morganella_morganii_FDAARGOS_63__.RAST.CDS.2636 or Morganella_morganii_FDAARGOS_63__.RAST.CDS.1582 | -
isopentadecanoyl-phosphatidate cytidylyltransferase | CTP + H+ + 1,2-diisopentadecanoyl-sn-glycerol 3-phosphate (13-methyl-tetradecanoyl, iso-C15) → CDP-1,2-diisopentadecanoylglycerol (13-methyl-tetradecanoyl, iso-C15) + Diphosphate | cytoplasm | 2.7.7.41 | Morganella_morganii_FDAARGOS_63__.RAST.CDS.2635 or Morganella_morganii_FDAARGOS_63__.RAST.CDS.1647 | -
isopentadecanoyl-CDPdiacylglycerolsn-glycerol-3-phosphate 3-phosphatidyltransferase | CDP-1,2-diisopentadecanoylglycerol (13-methyl-tetradecanoyl, iso-C15) + Glycerol 3-phosphate → CMP + H+ + Phosphatidylglycerophosphate (13-methyltetradecanoyl, iso-C15) | cytoplasm | 2.7.8.5 | Morganella_morganii_FDAARGOS_63__.RAST.CDS.3704 or Morganella_morganii_FDAARGOS_63__.RAST.CDS.2637 or Morganella_morganii_FDAARGOS_63__.RAST.CDS.3355 | -
isopentadecanoyl-Phosphatidylglycerophosphate phosphohydrolase | H2O + Phosphatidylglycerophosphate (13-methyltetradecanoyl, iso-C15) → Phosphatidylglycerol (13-methyltetradecanoyl, iso-C15) + phosphate | cytoplasm | 3.1.3.27 | Morganella_morganii_FDAARGOS_63__.RAST.CDS.3124 | -
isopentadecanoyl-CDPdiacylglycerol-serine O-phosphatidyltransferase | CDP-1,2-diisopentadecanoylglycerol (13-methyl-tetradecanoyl, iso-C15) + L-serine → CMP + H+ + Phosphatidylserine (13-methyl-tetradecanoyl, iso-C15) | cytoplasm | 2.7.8.8 | Morganella_morganii_FDAARGOS_63__.RAST.CDS.2042 | -
isopentadecanoyl-phosphatidylserine decarboxylase | H+ + Phosphatidylserine (13-methyl-tetradecanoyl, iso-C15) → CO2 + Phosphatidylethanolamine (13-methyl-tetradecanoyl, iso-C15) | cytoplasm | 4.1.1.65 | Morganella_morganii_FDAARGOS_63__.RAST.CDS.772 | -
isohexadecanoyl-glycerol-3-phosphate O-acyltransferase | Glycerol 3-phosphate + H+ + fa6coa,Iso-C16:0 CoA Isohexadecanoyl-CoA → 1-isohexadecanoyl-sn-glycerol 3-phosphate (14-methyl-pentadecanoyl, iso-C16) + CoA | cytoplasm | 2.3.1.15 | Morganella_morganii_FDAARGOS_63__.RAST.CDS.1356 or (Morganella_morganii_FDAARGOS_63__.RAST.CDS.3550 and Morganella_morganii_FDAARGOS_63__.RAST.CDS.213) | -
isohexadecanoyl-1-acylglycerol-3-phosphate O-acyltransferase | 1-isohexadecanoyl-sn-glycerol 3-phosphate (14-methyl-pentadecanoyl, iso-C16) + fa6coa,Iso-C16:0 CoA Isohexadecanoyl-CoA → CoA + H+ + 1,2-diisohexadecanoyl-sn-glycerol 3-phosphate (14-methyl-pentadecanoyl, iso-C16) | cytoplasm | 2.3.1.51 | Morganella_morganii_FDAARGOS_63__.RAST.CDS.2636 or Morganella_morganii_FDAARGOS_63__.RAST.CDS.1582 | -
isohexadecanoyl-phosphatidate cytidylyltransferase | CTP + H+ + 1,2-diisohexadecanoyl-sn-glycerol 3-phosphate (14-methyl-pentadecanoyl, iso-C16) → CDP-1,2-diisohexadecanoylglycerol (14-methyl-pentadecanoyl, iso-C16) + Diphosphate | cytoplasm | 2.7.7.41 | Morganella_morganii_FDAARGOS_63__.RAST.CDS.2635 or Morganella_morganii_FDAARGOS_63__.RAST.CDS.1647 | -
isohexadecanoyl-CDPdiacylglycerolsn-glycerol-3-phosphate 3-phosphatidyltransferase | CDP-1,2-diisohexadecanoylglycerol (14-methyl-pentadecanoyl, iso-C16) + Glycerol 3-phosphate → CMP + H+ + Phosphatidylglycerophosphate (14-methylpentadecanoyl, iso-C16) | cytoplasm | 2.7.8.5 | Morganella_morganii_FDAARGOS_63__.RAST.CDS.3355 or Morganella_morganii_FDAARGOS_63__.RAST.CDS.3704 or Morganella_morganii_FDAARGOS_63__.RAST.CDS.2637 | -
isohexadecanoyl-Phosphatidylglycerophosphate phosphohydrolase | H2O + Phosphatidylglycerophosphate (14-methylpentadecanoyl, iso-C16) → Phosphatidylglycerol (14-methylpentadecanoyl, iso-C16) + phosphate | cytoplasm | 3.1.3.27 | Morganella_morganii_FDAARGOS_63__.RAST.CDS.3124 | -
isohexadecanoyl-CDPdiacylglycerol-serine O-phosphatidyltransferase | CDP-1,2-diisohexadecanoylglycerol (14-methyl-pentadecanoyl, iso-C16) + L-serine → CMP + H+ + Phosphatidylserine (14-methyl-pentadecanoyl, iso-C16) | cytoplasm | 2.7.8.8 | Morganella_morganii_FDAARGOS_63__.RAST.CDS.2042 | -
isohexadecanoyl-phosphatidylserine decarboxylase | H+ + Phosphatidylserine (14-methyl-pentadecanoyl, iso-C16) → CO2 + Phosphatidylethanolamine (14-methyl-pentadecanoyl, iso-C16) | cytoplasm | 4.1.1.65 | Morganella_morganii_FDAARGOS_63__.RAST.CDS.772 | -
isoheptadecanoyl-glycerol-3-phosphate O-acyltransferase | Glycerol 3-phosphate + fa11coa, Iso-C17:0 CoA Isoheptadecanoyl-CoA → 1-isoheptadecanoyl-sn-glycerol 3-phosphate (15-methyl-hexadecanoyl, iso-C17) + CoA | cytoplasm | 2.3.1.15 | Morganella_morganii_FDAARGOS_63__.RAST.CDS.1356 or (Morganella_morganii_FDAARGOS_63__.RAST.CDS.213 and Morganella_morganii_FDAARGOS_63__.RAST.CDS.3550) | -
isoheptadecanoyl-1-acylglycerol-3-phosphate O-acyltransferase | 1-isoheptadecanoyl-sn-glycerol 3-phosphate (15-methyl-hexadecanoyl, iso-C17) + fa11coa, Iso-C17:0 CoA Isoheptadecanoyl-CoA → CoA + 1,2-diisoheptadecanoyl-sn-glycerol 3-phosphate (15-methyl-hexadecanoyl, iso-C17) | cytoplasm | 2.3.1.51 | Morganella_morganii_FDAARGOS_63__.RAST.CDS.2636 or Morganella_morganii_FDAARGOS_63__.RAST.CDS.1582 | -
isoheptadecanoyl-phosphatidate cytidylyltransferase | CTP + H+ + 1,2-diisoheptadecanoyl-sn-glycerol 3-phosphate (15-methyl-hexadecanoyl, iso-C17) → CDP-1,2-diisoheptadecanoylglycerol (15-methyl-hexadecanoyl, iso-C17) + Diphosphate | cytoplasm | 2.7.7.41 | Morganella_morganii_FDAARGOS_63__.RAST.CDS.2635 or Morganella_morganii_FDAARGOS_63__.RAST.CDS.1647 | -
isoheptadecanoyl-CDPdiacylglycerolsn-glycerol-3-phosphate 3-phosphatidyltransferase | CDP-1,2-diisoheptadecanoylglycerol (15-methyl-hexadecanoyl, iso-C17) + Glycerol 3-phosphate → CMP + H+ + Phosphatidylglycerophosphate (15-methyl-hexadecanoyl, iso-C17) | cytoplasm | 2.7.8.5 | Morganella_morganii_FDAARGOS_63__.RAST.CDS.3704 or Morganella_morganii_FDAARGOS_63__.RAST.CDS.2637 or Morganella_morganii_FDAARGOS_63__.RAST.CDS.3355 | -
isoheptadecanoyl-Phosphatidylglycerophosphate phosphohydrolase | H2O + Phosphatidylglycerophosphate (15-methyl-hexadecanoyl, iso-C17) → Phosphatidylglycerol (15-methyl-hexadecanoyl, iso-C17) + phosphate | cytoplasm | 3.1.3.27 | Morganella_morganii_FDAARGOS_63__.RAST.CDS.3124 | -
isoheptadecanoyl-CDPdiacylglycerol-serine O-phosphatidyltransferase | CDP-1,2-diisoheptadecanoylglycerol (15-methyl-hexadecanoyl, iso-C17) + L-serine → CMP + H+ + Phosphatidylserine (15-methyl-hexadecanoyl, iso-C17) | cytoplasm | 2.7.8.8 | Morganella_morganii_FDAARGOS_63__.RAST.CDS.2042 | -
isoheptadecanoyl-phosphatidylserine decarboxylase | H+ + Phosphatidylserine (15-methyl-hexadecanoyl, iso-C17) → CO2 + Phosphatidylethanolamine (15-methyl-hexadecanoyl, iso-C17) | cytoplasm | 4.1.1.65 | Morganella_morganii_FDAARGOS_63__.RAST.CDS.772 | -
Glycerol-3-Phosphate Dehydrogenase (NAD) | Glycerol 3-phosphate + NAD+ ⇌ Dihydroxyacetone phosphate + H+ + NADH | cytoplasm | 1.1.1.94 | Morganella_morganii_FDAARGOS_63__.RAST.CDS.1149 | -
Alkaline Phosphatase | Dihydroxyacetone phosphate + H2O → glycerone + phosphate | cytoplasm | 3.1.3.1 | Morganella_morganii_FDAARGOS_63__.RAST.CDS.1474 | -
glycerol-3-phosphate dehydrogenase (NADP) | Glycerol 3-phosphate + NADP+ → Dihydroxyacetone phosphate + H+ + NADPH | cytoplasm | 1.1.1.94 | Morganella_morganii_FDAARGOS_63__.RAST.CDS.1149 | -
glycerol-3-phosphate dehydrogenase (ubiquinone-8) | Glycerol 3-phosphate + Ubiquinone-8 → Dihydroxyacetone phosphate + Ubiquinol-8 | cytoplasm | 1.1.99.5 | Morganella_morganii_FDAARGOS_63__.RAST.CDS.905 or (Morganella_morganii_FDAARGOS_63__.RAST.CDS.405 and Morganella_morganii_FDAARGOS_63__.RAST.CDS.404) | -
glycerol-3-phosphate dehydrogenase (menaquinone-8) | Glycerol 3-phosphate + Menaquinone 8 → Dihydroxyacetone phosphate + Menaquinol 8 | cytoplasm | 1.1.99.5 | Morganella_morganii_FDAARGOS_63__.RAST.CDS.905 or (Morganella_morganii_FDAARGOS_63__.RAST.CDS.405 and Morganella_morganii_FDAARGOS_63__.RAST.CDS.404) | -
glycerol-3-phosphate dehydrogenase (demethylmenaquinone-8) | 2-Demethylmenaquinone 8 + Glycerol 3-phosphate → 2-Demethylmenaquinol 8 + Dihydroxyacetone phosphate | cytoplasm | 1.1.99.5 | Morganella_morganii_FDAARGOS_63__.RAST.CDS.905 or (Morganella_morganii_FDAARGOS_63__.RAST.CDS.405 and Morganella_morganii_FDAARGOS_63__.RAST.CDS.404) | -
glycerol 3 phosphate dehydrogenase FAD irreversible | FAD + Glycerol 3-phosphate → Dihydroxyacetone phosphate + FADH2 | cytoplasm | - | Morganella_morganii_FDAARGOS_63__.RAST.CDS.404 or Morganella_morganii_FDAARGOS_63__.RAST.CDS.905 or Morganella_morganii_FDAARGOS_63__.RAST.CDS.405 | -
Phosphatidylserine syntase (n-C14:0) | CDP-1,2-ditetradecanoylglycerol + L-serine → CMP + H+ + phosphatidylserine (ditetradecanoyl, n-C14:0) | cytoplasm | 2.7.8.8 | Morganella_morganii_FDAARGOS_63__.RAST.CDS.2042 | -
Phosphatidylserine decarboxylase (n-C14:0) | H+ + phosphatidylserine (ditetradecanoyl, n-C14:0) → CO2 + phosphatidylethanolamine (ditetradecanoyl, n-C14:0) | cytoplasm | 4.1.1.65 | Morganella_morganii_FDAARGOS_63__.RAST.CDS.772 | -
diacylglycerol kinase (n-C12:0) | 1,2-Diacyl-sn-glycerol (didodecanoyl, n-C12:0) + ATP → ADP + H+ + 1,2-didodecanoyl-sn-glycerol 3-phosphate | cytoplasm | 2.7.1.107 | Morganella_morganii_FDAARGOS_63__.RAST.CDS.1357 | -
diacylglycerol kinase (n-C14:0) | 1,2-Diacyl-sn-glycerol (ditetradecanoyl, n-C14:0) + ATP → ADP + H+ + 1,2-ditetradecanoyl-sn-glycerol 3-phosphate | cytoplasm | 2.7.1.107 | Morganella_morganii_FDAARGOS_63__.RAST.CDS.1357 | -
diacylglycerol kinase (n-C14:1) | 1,2-Diacyl-sn-glycerol (ditetradec-7-enoyl, n-C14:1) + ATP → ADP + H+ + 1,2-ditetradec-7-enoyl-sn-glycerol 3-phosphate | cytoplasm | 2.7.1.107 | Morganella_morganii_FDAARGOS_63__.RAST.CDS.1357 | -
diacylglycerol kinase (n-C16:0) | 1,2-Diacyl-sn-glycerol (dihexadecanoyl, n-C16:0) + ATP → ADP + H+ + 1,2-dihexadecanoyl-sn-glycerol 3-phosphate | cytoplasm | 2.7.1.107 | Morganella_morganii_FDAARGOS_63__.RAST.CDS.1357 | -
diacylglycerol kinase (n-C16:1) | 1,2-Diacyl-sn-glycerol (dihexadec-9-enoyl, n-C16:1) + ATP → ADP + H+ + 1,2-dihexadec-9-enoyl-sn-glycerol 3-phosphate | cytoplasm | 2.7.1.107 | Morganella_morganii_FDAARGOS_63__.RAST.CDS.1357 | -
diacylglycerol kinase (n-C18:0) | 1,2-Diacyl-sn-glycerol (dioctadecanoyl, n-C18:0) + ATP → ADP + H+ + 1,2-dioctadecanoyl-sn-glycerol 3-phosphate | cytoplasm | 2.7.1.107 | Morganella_morganii_FDAARGOS_63__.RAST.CDS.1357 | -
diacylglycerol kinase (n-C18:1) | 1,2-Diacyl-sn-glycerol (dioctadec-11-enoyl, n-C18:1) + ATP → ADP + H+ + 1,2-dioctadec-11-enoyl-sn-glycerol 3-phosphate | cytoplasm | 2.7.1.107 | Morganella_morganii_FDAARGOS_63__.RAST.CDS.1357 | -
Glycerophosphodiester Phosphodiesterase (Glycerophosphocholine) | sn-Glycero-3-phosphocholine + H2O → Choline + Glycerol 3-phosphate + H+ | cytoplasm | 3.1.4.2, 3.1.4.46 | Morganella_morganii_FDAARGOS_63__.RAST.CDS.2003 or Morganella_morganii_FDAARGOS_63__.RAST.CDS.613 or Morganella_morganii_FDAARGOS_63__.RAST.CDS.1184 | -
anteisoheptadecanoyl-Diacylglycerol kinase | 1,2-Dianteisoheptadecanoyl-sn-glycerol + ATP → ADP + H+ + 1,2-dianteisoheptadecanoyl-sn-glycerol 3-phosphate (14-methyl-hexadecanoyl, anteiso-C17) | cytoplasm | 2.7.1.107 | Morganella_morganii_FDAARGOS_63__.RAST.CDS.1357 | -
anteisopentadecanoyl-Diacylglycerol kinase | 1,2-Dianteisopentadecanoyl-sn-glycerol + ATP → ADP + H+ + 1,2-dianteisopentadecanoyl-sn-glycerol 3-phosphate (12-methyl-tetradecanoyl, anteiso-C15) | cytoplasm | 2.7.1.107 | Morganella_morganii_FDAARGOS_63__.RAST.CDS.1357 | -
isoheptadecanoyl-Diacylglycerol kinase | 1,2-Diisoheptadecanoyl-sn-glycerol + ATP → ADP + H+ + 1,2-diisoheptadecanoyl-sn-glycerol 3-phosphate (15-methyl-hexadecanoyl, iso-C17) | cytoplasm | 2.7.1.107 | Morganella_morganii_FDAARGOS_63__.RAST.CDS.1357 | -
isohexadecanoyl-Diacylglycerol kinase | 1,2-Diisohexadecanoyl-sn-glycerol + ATP → ADP + H+ + 1,2-diisohexadecanoyl-sn-glycerol 3-phosphate (14-methyl-pentadecanoyl, iso-C16) | cytoplasm | 2.7.1.107 | Morganella_morganii_FDAARGOS_63__.RAST.CDS.1357 | -
isopentadecanoyl-Diacylglycerol kinase | 1,2-Diisopentadecanoyl-sn-glycerol + ATP → ADP + H+ + 1,2-diisopentadecanoyl-sn-glycerol 3-phosphate (13-methyl-tetradecanoyl, iso-C15) | cytoplasm | 2.7.1.107 | Morganella_morganii_FDAARGOS_63__.RAST.CDS.1357 | -
isotetradecanoyl-Diacylglycerol kinase | 1,2-Diisotetradecanoyl-sn-glycerol + ATP → ADP + H+ + 1,2-diisotetradecanoyl-sn-glycerol 3-phosphate (12-methyl-tridecanoyl, iso-C14) | cytoplasm | 2.7.1.107 | Morganella_morganii_FDAARGOS_63__.RAST.CDS.1357 | -
Lysophospholipase L1 (2-acylglycerophosphoethanolamine, n-C12:0) | 1-Acyl-sn-glycero-3-phosphoethanolamine (n-C12:0) + H2O → laurate + sn-Glycero-3-phosphoethanolamine + H+ | cytoplasm | 3.1.1.5 | Morganella_morganii_FDAARGOS_63__.RAST.CDS.777 | -
Glycerophosphodiester phosphodiesterase (Glycerophosphoethanolamine) | sn-Glycero-3-phosphoethanolamine + H2O → Ethanolamine + Glycerol 3-phosphate + H+ | cytoplasm | 3.1.4.46 | Morganella_morganii_FDAARGOS_63__.RAST.CDS.613 or Morganella_morganii_FDAARGOS_63__.RAST.CDS.2003 or Morganella_morganii_FDAARGOS_63__.RAST.CDS.1184 | -
Lysophospholipase L1 (2-acylglycerophosphoethanolamine, n-C14:0) | 1-Acyl-sn-glycero-3-phosphoethanolamine (n-C14:0) + H2O → sn-Glycero-3-phosphoethanolamine + H+ + tetradecanoate (n-C14:0) | cytoplasm | 3.1.1.5 | Morganella_morganii_FDAARGOS_63__.RAST.CDS.777 | -
Lysophospholipase L1 (2-acylglycerophosphoethanolamine, n-C14:1) | 1-Acyl-sn-glycero-3-phosphoethanolamine (n-C14:1) + H2O → sn-Glycero-3-phosphoethanolamine + H+ + tetradecenoate (n-C14:1) | cytoplasm | 3.1.1.5 | Morganella_morganii_FDAARGOS_63__.RAST.CDS.777 | -
Lysophospholipase L1 (2-acylglycerophosphoethanolamine, n-C16:0) | 1-Acyl-sn-glycero-3-phosphoethanolamine (n-C16:0) + H2O → sn-Glycero-3-phosphoethanolamine + H+ + Hexadecanoate (n-C16:0) | cytoplasm | 3.1.1.5 | Morganella_morganii_FDAARGOS_63__.RAST.CDS.777 | -
Lysophospholipase L1 (2-acylglycerophosphoethanolamine, n-C16:1) | 1-Acyl-sn-glycero-3-phosphoethanolamine (n-C16:1) + H2O → sn-Glycero-3-phosphoethanolamine + H+ + Hexadecenoate (n-C16:1) | cytoplasm | 3.1.1.5 | Morganella_morganii_FDAARGOS_63__.RAST.CDS.777 | -
Lysophospholipase L1 (2-acylglycerophosphoethanolamine, n-C18:0) | 1-Acyl-sn-glycero-3-phosphoethanolamine (n-C18:0) + H2O → sn-Glycero-3-phosphoethanolamine + H+ + octadecanoate (n-C18:0) | cytoplasm | 3.1.1.5 | Morganella_morganii_FDAARGOS_63__.RAST.CDS.777 | -
Lysophospholipase L1 (2-acylglycerophosphoethanolamine, n-C18:1) | 1-Acyl-sn-glycero-3-phosphoethanolamine (n-C18:1) + H2O → sn-Glycero-3-phosphoethanolamine + H+ + octadecenoate (n-C18:1) | cytoplasm | 3.1.1.5 | Morganella_morganii_FDAARGOS_63__.RAST.CDS.777 | -
Lysophospholipase L1 (2-acylglycerophosphoglycerol, n-C12:0) | 1-Acyl-sn-glycero-3-phosphoglycerol (n-C12:0) + H2O → laurate + Glycerophosphoglycerol + H+ | cytoplasm | 3.1.1.5 | Morganella_morganii_FDAARGOS_63__.RAST.CDS.777 | -
Glycerophosphodiester phosphodiesterase (Glycerophosphoglycerol) | Glycerophosphoglycerol + H2O → Glycerol 3-phosphate + Glycerol + H+ | cytoplasm | 3.1.4.46 | Morganella_morganii_FDAARGOS_63__.RAST.CDS.613 or Morganella_morganii_FDAARGOS_63__.RAST.CDS.2003 or Morganella_morganii_FDAARGOS_63__.RAST.CDS.1184 | -
Lysophospholipase L1 (2-acylglycerophosphoglycerol, n-C14:0) | 1-Acyl-sn-glycero-3-phosphoglycerol (n-C14:0) + H2O → Glycerophosphoglycerol + H+ + tetradecanoate (n-C14:0) | cytoplasm | 3.1.1.5 | Morganella_morganii_FDAARGOS_63__.RAST.CDS.777 | -
Lysophospholipase L1 (2-acylglycerophosphoglycerol, n-C14:1) | 1-Acyl-sn-glycero-3-phosphoglycerol (n-C14:1) + H2O → Glycerophosphoglycerol + H+ + tetradecenoate (n-C14:1) | cytoplasm | 3.1.1.5 | Morganella_morganii_FDAARGOS_63__.RAST.CDS.777 | -
Lysophospholipase L1 (2-acylglycerophosphoglycerol, n-C16:0) | 1-Acyl-sn-glycero-3-phosphoglycerol (n-C16:0) + H2O → Glycerophosphoglycerol + H+ + Hexadecanoate (n-C16:0) | cytoplasm | 3.1.1.5 | Morganella_morganii_FDAARGOS_63__.RAST.CDS.777 | -
Lysophospholipase L1 (2-acylglycerophosphoglycerol, n-C16:1) | 1-Acyl-sn-glycero-3-phosphoglycerol (n-C16:1) + H2O → Glycerophosphoglycerol + H+ + Hexadecenoate (n-C16:1) | cytoplasm | 3.1.1.5 | Morganella_morganii_FDAARGOS_63__.RAST.CDS.777 | -
Lysophospholipase L1 (2-acylglycerophosphoglycerol, n-C18:0) | 1-Acyl-sn-glycero-3-phosphoglycerol (n-C18:0) + H2O → Glycerophosphoglycerol + H+ + octadecanoate (n-C18:0) | cytoplasm | 3.1.1.5 | Morganella_morganii_FDAARGOS_63__.RAST.CDS.777 | -
Lysophospholipase L1 (2-acylglycerophosphoglycerol, n-C18:1) | 1-Acyl-sn-glycero-3-phosphoglycerol (n-C18:1) + H2O → Glycerophosphoglycerol + H+ + octadecenoate (n-C18:1) | cytoplasm | 3.1.1.5 | Morganella_morganii_FDAARGOS_63__.RAST.CDS.777 | -
Lysophospholipase L2 (2-acylglycerophosphotidate, n-C12:0) | 2-dodecanoyl-sn-glycerol 3-phosphate + H2O → laurate + Glycerol 3-phosphate + 2 H+ | cytoplasm | 3.1.1.5 | Morganella_morganii_FDAARGOS_63__.RAST.CDS.777 | -
Lysophospholipase L2 (2-acylglycerophosphotidate, n-C14:0) | 2-tetradecanoyl-sn-glycerol 3-phosphate + H2O → Glycerol 3-phosphate + 2 H+ + tetradecanoate (n-C14:0) | cytoplasm | 3.1.1.5 | Morganella_morganii_FDAARGOS_63__.RAST.CDS.777 | -
Lysophospholipase L2 (2-acylglycerophosphotidate, n-C14:1) | 2-tetradec-7-enoyl-sn-glycerol 3-phosphate + H2O → Glycerol 3-phosphate + 2 H+ + tetradecenoate (n-C14:1) | cytoplasm | 3.1.1.5 | Morganella_morganii_FDAARGOS_63__.RAST.CDS.777 | -
Lysophospholipase L2 (2-acylglycerophosphotidate, n-C16:0) | 2-hexadecanoyl-sn-glycerol 3-phosphate + H2O → Glycerol 3-phosphate + 2 H+ + Hexadecanoate (n-C16:0) | cytoplasm | 3.1.1.5 | Morganella_morganii_FDAARGOS_63__.RAST.CDS.777 | -
Lysophospholipase L2 (2-acylglycerophosphotidate, n-C16:1) | 2-hexadec-9-enoyl-sn-glycerol 3-phosphate + H2O → Glycerol 3-phosphate + 2 H+ + Hexadecenoate (n-C16:1) | cytoplasm | 3.1.1.5 | Morganella_morganii_FDAARGOS_63__.RAST.CDS.777 | -
Lysophospholipase L2 (2-acylglycerophosphotidate, n-C18:0) | 2-octadecanoyl-sn-glycerol 3-phosphate + H2O → Glycerol 3-phosphate + 2 H+ + octadecanoate (n-C18:0) | cytoplasm | 3.1.1.5 | Morganella_morganii_FDAARGOS_63__.RAST.CDS.777 | -
Lysophospholipase L2 (2-acylglycerophosphotidate, n-C18:1) | 2-octadec-11-enoyl-sn-glycerol 3-phosphate + H2O → Glycerol 3-phosphate + 2 H+ + octadecenoate (n-C18:1) | cytoplasm | 3.1.1.5 | Morganella_morganii_FDAARGOS_63__.RAST.CDS.777 | -
Lysophospholipase L2 (2-acylglycerophosphoethanolamine, n-C12:0) | 2-Acyl-sn-glycero-3-phosphoethanolamine (n-C12:0) + H2O → laurate + sn-Glycero-3-phosphoethanolamine + H+ | cytoplasm | 3.1.1.5 | Morganella_morganii_FDAARGOS_63__.RAST.CDS.777 | -
Lysophospholipase L2 (2-acylglycerophosphoethanolamine, n-C14:0) | 2-Acyl-sn-glycero-3-phosphoethanolamine (n-C14:0) + H2O → sn-Glycero-3-phosphoethanolamine + H+ + tetradecanoate (n-C14:0) | cytoplasm | 3.1.1.5 | Morganella_morganii_FDAARGOS_63__.RAST.CDS.777 | -
Lysophospholipase L2 (2-acylglycerophosphoethanolamine, n-C14:1) | 2-Acyl-sn-glycero-3-phosphoethanolamine (n-C14:1) + H2O → sn-Glycero-3-phosphoethanolamine + H+ + tetradecenoate (n-C14:1) | cytoplasm | 3.1.1.5 | Morganella_morganii_FDAARGOS_63__.RAST.CDS.777 | -
Lysophospholipase L2 (2-acylglycerophosphoethanolamine, n-C16:0) | 2-Acyl-sn-glycero-3-phosphoethanolamine (n-C16:0) + H2O → sn-Glycero-3-phosphoethanolamine + H+ + Hexadecanoate (n-C16:0) | cytoplasm | 3.1.1.5 | Morganella_morganii_FDAARGOS_63__.RAST.CDS.777 | -
Lysophospholipase L2 (2-acylglycerophosphoethanolamine, n-C16:1) | 2-Acyl-sn-glycero-3-phosphoethanolamine (n-C16:1) + H2O → sn-Glycero-3-phosphoethanolamine + H+ + Hexadecenoate (n-C16:1) | cytoplasm | 3.1.1.5 | Morganella_morganii_FDAARGOS_63__.RAST.CDS.777 | -
Lysophospholipase L2 (2-acylglycerophosphoethanolamine, n-C18:0) | 2-Acyl-sn-glycero-3-phosphoethanolamine (n-C18:0) + H2O → sn-Glycero-3-phosphoethanolamine + H+ + octadecanoate (n-C18:0) | cytoplasm | 3.1.1.5 | Morganella_morganii_FDAARGOS_63__.RAST.CDS.777 | -
Lysophospholipase L2 (2-acylglycerophosphoethanolamine, n-C18:1) | 2-Acyl-sn-glycero-3-phosphoethanolamine (n-C18:1) + H2O → sn-Glycero-3-phosphoethanolamine + H+ + octadecenoate (n-C18:1) | cytoplasm | 3.1.1.5 | Morganella_morganii_FDAARGOS_63__.RAST.CDS.777 | -
Lysophospholipase L2 (2-acylglycerophosphoglycerol, n-C12:0) | 2-Acyl-sn-glycero-3-phosphoglycerol (n-C12:0) + H2O → laurate + Glycerophosphoglycerol + H+ | cytoplasm | 3.1.1.5 | Morganella_morganii_FDAARGOS_63__.RAST.CDS.777 | -
Lysophospholipase L2 (2-acylglycerophosphoglycerol, n-C14:0) | 2-Acyl-sn-glycero-3-phosphoglycerol (n-C14:0) + H2O → Glycerophosphoglycerol + H+ + tetradecanoate (n-C14:0) | cytoplasm | 3.1.1.5 | Morganella_morganii_FDAARGOS_63__.RAST.CDS.777 | -
Lysophospholipase L2 (2-acylglycerophosphoglycerol, n-C14:1) | 2-Acyl-sn-glycero-3-phosphoglycerol (n-C14:1) + H2O → Glycerophosphoglycerol + H+ + tetradecenoate (n-C14:1) | cytoplasm | 3.1.1.5 | Morganella_morganii_FDAARGOS_63__.RAST.CDS.777 | -
Lysophospholipase L2 (2-acylglycerophosphoglycerol, n-C16:0) | 2-Acyl-sn-glycero-3-phosphoglycerol (n-C16:0) + H2O → Glycerophosphoglycerol + H+ + Hexadecanoate (n-C16:0) | cytoplasm | 3.1.1.5 | Morganella_morganii_FDAARGOS_63__.RAST.CDS.777 | -
Lysophospholipase L2 (2-acylglycerophosphoglycerol, n-C16:1) | 2-Acyl-sn-glycero-3-phosphoglycerol (n-C16:1) + H2O → Glycerophosphoglycerol + H+ + Hexadecenoate (n-C16:1) | cytoplasm | 3.1.1.5 | Morganella_morganii_FDAARGOS_63__.RAST.CDS.777 | -
Lysophospholipase L2 (2-acylglycerophosphoglycerol, n-C18:0) | 2-Acyl-sn-glycero-3-phosphoglycerol (n-C18:0) + H2O → Glycerophosphoglycerol + H+ + octadecanoate (n-C18:0) | cytoplasm | 3.1.1.5 | Morganella_morganii_FDAARGOS_63__.RAST.CDS.777 | -
Lysophospholipase L2 (2-acylglycerophosphoglycerol, n-C18:1) | 2-Acyl-sn-glycero-3-phosphoglycerol (n-C18:1) + H2O → Glycerophosphoglycerol + H+ + octadecenoate (n-C18:1) | cytoplasm | 3.1.1.5 | Morganella_morganii_FDAARGOS_63__.RAST.CDS.777 | -

Subsystem: Glycerophospholipid metabolism